Pyrimidine metabolism - Hymenobacter swuensis
KEGG pathway hsw00240
Organism: Hymenobacter swuensis (Prokaryotes > Bacteria > Bacteroidota > Hymenobacter)
Genes are placed on KEGG's reference pathway by orthology. The organism may not use every step.
Class: Metabolism > Nucleotide metabolism

Pyrimidine degradation, uracil => beta-alanine, thymine => 3-aminoisobutanoate (module M00046, complete in this genome)
1) Uracil <=> 5,6-Dihydrouracil. 5,6-Dihydrouracil + NAD+ <=> Uracil + NADH + H+ (R00977, EC 1.3.1.1). Catalysed by dihydropyrimidine dehydrogenase (NAD+) subunit PreT: Hsw_1065; dihydropyrimidine dehydrogenase (NAD+) subunit PreA: Hsw_1064.
2) 5,6-Dihydrouracil <=> 3-Ureidopropionate. 5,6-Dihydrouracil + H2O <=> 3-Ureidopropionate (R02269, EC 3.5.2.2). Catalysed by dihydropyrimidinase: Hsw_1067.
3) 3-Ureidopropionate => beta-Alanine. 3-Ureidopropionate + H2O <=> beta-Alanine + CO2 + Ammonia (R00905, EC 3.5.1.6). Catalysed by beta-ureidopropionase: Hsw_1066.
4) New starting compound: Thymine <=> (R)-5,6-Dihydrothymine. (R)-5,6-Dihydrothymine + NAD+ <=> Thymine + NADH + H+ (R11026, EC 1.3.1.1). Catalysed by dihydropyrimidine dehydrogenase (NAD+) subunit PreT: Hsw_1065; dihydropyrimidine dehydrogenase (NAD+) subunit PreA: Hsw_1064.
5) (R)-5,6-Dihydrothymine <=> (R)-3-Ureidoisobutyrate. (R)-5,6-Dihydrothymine + H2O <=> (R)-3-Ureidoisobutyrate (R03055, EC 3.5.2.2). Catalysed by dihydropyrimidinase: Hsw_1067.
6) (R)-3-Ureidoisobutyrate => (R)-3-Amino-2-methylpropanoate. (R)-3-Ureidoisobutyrate + H2O <=> (R)-3-Amino-2-methylpropanoate + CO2 + Ammonia (R04666, EC 3.5.1.6). Catalysed by beta-ureidopropionase: Hsw_1066.

Pyrimidine ribonucleotide biosynthesis, UMP => UDP/UTP,CDP/CTP (module M00052, complete in this genome)
1) UMP <=> UDP. ATP + UMP <=> ADP + UDP (R00158, EC 2.7.4.22). Catalysed by uridylate kinase: Hsw_3624.
2) UDP <=> UTP. ATP + UDP <=> ADP + UTP (R00156, EC 2.7.4.6). Catalysed by nucleoside-diphosphate kinase: Hsw_0511.
3) UTP => CTP. ATP + UTP + Ammonia <=> ADP + Orthophosphate + CTP (R00571, EC 6.3.4.2). Catalysed by CTP synthase: Hsw_1044. Alternatively: ATP + UTP + L-Glutamine + H2O <=> ADP + Orthophosphate + CTP + L-Glutamate (R00573, EC 6.3.4.2). Catalysed by CTP synthase: Hsw_1044.
4) CTP <=> CDP. ATP + CDP <=> ADP + CTP (R00570, EC 2.7.4.6). Catalysed by nucleoside-diphosphate kinase: Hsw_0511.

Deoxyribonucleotide biosynthesis, ADP/GDP/CDP/UDP => dATP/dGTP/dCTP/dUTP (module M00053, complete in this genome)
1) ADP => dADP. dADP + Thioredoxin disulfide + H2O <=> Thioredoxin + ADP (R02017, EC 1.17.4.1). Catalysed by ribonucleoside-diphosphate reductase alpha chain: Hsw_0068; ribonucleoside-diphosphate reductase beta chain: Hsw_0072.
2) dADP => dATP. ATP + dADP <=> ADP + dATP (R01137, EC 2.7.4.6). Catalysed by nucleoside-diphosphate kinase: Hsw_0511.
3) New starting compound: GDP => dGDP. dGDP + Thioredoxin disulfide + H2O <=> GDP + Thioredoxin (R02019, EC 1.17.4.1). Catalysed by ribonucleoside-diphosphate reductase alpha chain: Hsw_0068; ribonucleoside-diphosphate reductase beta chain: Hsw_0072.
4) dGDP => dGTP. ATP + dGDP <=> ADP + dGTP (R01857, EC 2.7.4.6). Catalysed by nucleoside-diphosphate kinase: Hsw_0511.
5) New starting compound: CDP => dCDP. dCDP + Thioredoxin disulfide + H2O <=> Thioredoxin + CDP (R02024, EC 1.17.4.1). Catalysed by ribonucleoside-diphosphate reductase alpha chain: Hsw_0068; ribonucleoside-diphosphate reductase beta chain: Hsw_0072.
6) dCDP <=> dCTP. ATP + dCDP <=> ADP + dCTP (R02326, EC 2.7.4.6). Catalysed by nucleoside-diphosphate kinase: Hsw_0511.
7) New starting compound: UDP => dUDP. dUDP + Thioredoxin disulfide + H2O <=> Thioredoxin + UDP (R02018, EC 1.17.4.1). Catalysed by ribonucleoside-diphosphate reductase alpha chain: Hsw_0068; ribonucleoside-diphosphate reductase beta chain: Hsw_0072.
8) dUDP <=> dUTP. ATP + dUDP <=> ADP + dUTP (R02331, EC 2.7.4.6). Catalysed by nucleoside-diphosphate kinase: Hsw_0511.

De novo pyrimidine biosynthesis, glutamine (+ PRPP) => UMP (module M00051, partly present)
1) L-Glutamine => Carbamoyl phosphate. 2 ATP + L-Glutamine + HCO3- + H2O <=> 2 ADP + Orthophosphate + L-Glutamate + Carbamoyl phosphate (R00575, EC 6.3.5.5). Catalysed by carbamoyl-phosphate synthase large subunit: Hsw_1095; carbamoyl-phosphate synthase small subunit: Hsw_1093.
2) Carbamoyl phosphate => N-Carbamoyl-L-aspartate. Carbamoyl phosphate + L-Aspartate <=> Orthophosphate + N-Carbamoyl-L-aspartate (R01397, EC 2.1.3.2). Catalysed by aspartate carbamoyltransferase catalytic subunit: Hsw_2133.
3) N-Carbamoyl-L-aspartate <=> (S)-Dihydroorotate. (S)-Dihydroorotate + H2O <=> N-Carbamoyl-L-aspartate (R01993, EC 3.5.2.3). Catalysed by dihydroorotase: Hsw_2134.
4) (S)-Dihydroorotate <=> Orotate. (S)-Dihydroorotate + Quinone <=> Orotate + Hydroquinone (R01868, EC 1.3.5.2). Catalysed by dihydroorotate dehydrogenase: Hsw_0431. Alternatively: (S)-Dihydroorotate + NAD+ <=> Orotate + H+ + NADH (R01869, EC 1.3.1.14). Catalysed by dihydroorotate dehydrogenase (NAD+) catalytic subunit: Hsw_3823.
5) Orotate + 5-Phospho-alpha-D-ribose 1-diphosphate <=> Orotidine 5'-phosphate. Orotidine 5'-phosphate + Diphosphate <=> Orotate + 5-Phospho-alpha-D-ribose 1-diphosphate (R01870, EC 2.4.2.10). Catalysed by orotate phosphoribosyltransferase: Hsw_3821.
6) Orotidine 5'-phosphate => UMP. Orotidine 5'-phosphate <=> UMP + CO2 (R00965, EC 4.1.1.23). Catalysed by orotidine-5'-phosphate decarboxylase: Hsw_3822.

Pyrimidine deoxyribonucleotide biosynthesis, UDP => dTTP (module M00938, partly present)
1) UDP => dUDP. Reaction R02018 (Hsw_0068, Hsw_0072), as in step 7 of module M00053.
2) dUDP <=> dUTP. Reaction R02331 (Hsw_0511), as in step 8 of module M00053.
3) dUTP => dUMP. dUTP + H2O <=> dUMP + Diphosphate (R02100, EC 3.6.1.23). Catalysed by dUTP diphosphatase: Hsw_3729.
4) dUMP => dTMP. dUMP + 5,10-Methylenetetrahydrofolate <=> Dihydrofolate + dTMP (R02101, EC 2.1.1.45). Catalysed by thymidylate synthase: Hsw_2313.
5) dTMP => dTDP. Reaction R02094. No gene is listed for this step.
6) dTDP <=> dTTP. ATP + dTDP <=> ADP + dTTP (R02093, EC 2.7.4.6). Catalysed by nucleoside-diphosphate kinase: Hsw_0511.

Further reactions
* 3-Oxopropanoate => 3-Hydroxypropanoate. 3-Hydroxypropanoate + NADP+ <=> 3-Oxopropanoate + NADPH + H+ (R09289, EC 1.1.1.-). Catalysed by 3-hydroxy acid dehydrogenase / malonic semialdehyde reductase: Hsw_2512.
* Uracil => UMP. UMP + Diphosphate <=> Uracil + 5-Phospho-alpha-D-ribose 1-diphosphate (R00966, EC 2.4.2.9). Catalysed by uracil phosphoribosyltransferase: Hsw_0439.
* UMP => Uridine. UMP + H2O <=> Uridine + Orthophosphate (R00963, EC 3.1.3.5). Catalysed by 5'-nucleotidase: Hsw_3185; 5'/3'-nucleotidase: Hsw_1976.
* Uridine => UMP. ATP + Uridine <=> ADP + UMP (R00964, EC 2.7.1.48). Catalysed by uridine kinase: Hsw_3449.
* Uridine => UMP. UTP + Uridine <=> UDP + UMP (R00967). Catalysed by uridine kinase: Hsw_3449.
* Uridine => UMP. GTP + Uridine <=> GDP + UMP (R00968, EC 2.7.1.48). Catalysed by uridine kinase: Hsw_3449.
* Uridine => UMP. ITP + Uridine <=> IDP + UMP (R00970). Catalysed by uridine kinase: Hsw_3449.
* Uridine <=> Uracil. Uridine + Orthophosphate <=> Uracil + alpha-D-Ribose 1-phosphate (R01876, EC 2.4.2.3). Catalysed by uridine phosphorylase: Hsw_1867.
* Uridine => UMP. dGTP + Uridine <=> dGDP + UMP (R01880). Catalysed by uridine kinase: Hsw_3449.
* Uridine => UMP. dTTP + Uridine <=> dTDP + UMP (R02097). Catalysed by uridine kinase: Hsw_3449.
* Uridine => UMP. dCTP + Uridine <=> dCDP + UMP (R02327). Catalysed by uridine kinase: Hsw_3449.
* Uridine => UMP. dUTP + Uridine <=> dUDP + UMP (R02332). Catalysed by uridine kinase: Hsw_3449.
* dUMP => Deoxyuridine. dUMP + H2O <=> Deoxyuridine + Orthophosphate (R02102, EC 3.1.3.5). Catalysed by 5'-nucleotidase: Hsw_3185; 5'/3'-nucleotidase: Hsw_1976.
* Deoxyuridine => dUMP. ATP + Deoxyuridine <=> ADP + dUMP (R02099, EC 2.7.1.21). Catalysed by thymidine kinase: Hsw_0501.
* Deoxyuridine <=> Uracil. Deoxyuridine + Orthophosphate <=> Uracil + 2-Deoxy-D-ribose 1-phosphate (R02484, EC 2.4.2.3). Catalysed by uridine phosphorylase: Hsw_1867.
* dTMP => Thymidine. dTMP + H2O <=> Thymidine + Orthophosphate (R01569, EC 3.1.3.5). Catalysed by 5'-nucleotidase: Hsw_3185; 5'/3'-nucleotidase: Hsw_1976.
* Thymidine => dTMP. ATP + Thymidine <=> ADP + dTMP (R01567, EC 2.7.1.21). Catalysed by thymidine kinase: Hsw_0501.
* dTTP => dTMP. dTTP + H2O <=> dTMP + Diphosphate (R11323, EC 3.6.1.-). Catalysed by nucleoside triphosphate pyrophosphatase: Hsw_2209.
* UTP => UMP. UTP + H2O <=> UMP + Diphosphate (R00662, EC 3.6.1.-). Catalysed by nucleoside triphosphate pyrophosphatase: Hsw_2209.
* CTP => CMP. CTP + H2O <=> CMP + Diphosphate (R00515, EC 3.6.1.-). Catalysed by nucleoside triphosphate pyrophosphatase: Hsw_2209.
* Cytosine => Uracil. Cytosine + H2O <=> Uracil + Ammonia (R00974, EC 3.5.4.1). Catalysed by cytosine/creatinine deaminase: Hsw_2500.
* Cytidine => CMP. ATP + Cytidine <=> ADP + CMP (R00513, EC 2.7.1.48). Catalysed by uridine kinase: Hsw_3449.
* CMP => Cytidine. CMP + H2O <=> Cytidine + Orthophosphate (R00511, EC 3.1.3.5). Catalysed by 5'-nucleotidase: Hsw_3185; 5'/3'-nucleotidase: Hsw_1976.
* Cytidine => CMP. UTP + Cytidine <=> UDP + CMP (R00516). Catalysed by uridine kinase: Hsw_3449.
* CMP <=> CDP. ATP + CMP <=> ADP + CDP (R00512, EC 2.7.4.25). Catalysed by CMP/dCMP kinase: Hsw_0653.
* dCMP => Deoxycytidine. dCMP + H2O <=> Deoxycytidine + Orthophosphate (R01664, EC 3.1.3.5). Catalysed by 5'-nucleotidase: Hsw_3185; 5'/3'-nucleotidase: Hsw_1976.
* Deoxycytidine => dCMP. ATP + Deoxycytidine <=> ADP + dCMP (R01666, EC 2.7.1.74). Catalysed by deoxyadenosine/deoxycytidine kinase: Hsw_0956.
* dCMP <=> dCDP. ATP + dCMP <=> ADP + dCDP (R01665, EC 2.7.4.25). Catalysed by CMP/dCMP kinase: Hsw_0653.
* 2'-Deoxy-5-hydroxymethylcytidine-5'-diphosphate => 2'-Deoxy-5-hydroxymethylcytidine-5'-triphosphate. 2'-Deoxy-5-hydroxymethylcytidine-5'-diphosphate + ATP <=> 2'-Deoxy-5-hydroxymethylcytidine-5'-triphosphate + ADP (R00139, EC 2.7.4.6). Catalysed by nucleoside-diphosphate kinase: Hsw_0511.
* Deoxycytidine => Deoxyuridine. Deoxycytidine + H2O <=> Deoxyuridine + Ammonia (R02485, EC 3.5.4.5). Catalysed by cytidine deaminase: Hsw_2510.
* dCTP => dUTP. dCTP + H2O <=> dUTP + Ammonia (R02325, EC 3.5.4.13). Catalysed by dCTP deaminase: Hsw_2730.
* Cytidine => CMP. GTP + Cytidine <=> GDP + CMP (R00517, EC 2.7.1.48). Catalysed by uridine kinase: Hsw_3449.
* Cytidine => CMP. dATP + Cytidine <=> dADP + CMP (R01548). Catalysed by uridine kinase: Hsw_3449.
* Cytidine => Uridine. Cytidine + H2O <=> Uridine + Ammonia (R01878, EC 3.5.4.5). Catalysed by cytidine deaminase: Hsw_2510.
* Cytidine => CMP. dGTP + Cytidine <=> dGDP + CMP (R02091). Catalysed by uridine kinase: Hsw_3449.
* Cytidine => CMP. dCTP + Cytidine <=> dCDP + CMP (R02371). Catalysed by uridine kinase: Hsw_3449.
* Cytidine => CMP. dUTP + Cytidine <=> dUDP + CMP (R02372). Catalysed by uridine kinase: Hsw_3449.
* 5-Methylcytosine => Thymine. 5-Methylcytosine + H2O <=> Thymine + Ammonia (R01411, EC 3.5.4.1). Catalysed by cytosine/creatinine deaminase: Hsw_2500.
* 3'-UMP => Uridine. 3'-UMP + H2O <=> Uridine + Orthophosphate (R01877, EC 3.1.3.6). Catalysed by 5'/3'-nucleotidase: Hsw_1976.
* 3'-CMP => Cytidine. 3'-CMP + H2O <=> Cytidine + Orthophosphate (R02370, EC 3.1.3.6). Catalysed by 5'/3'-nucleotidase: Hsw_1976.

Compounds on the reference map, across all species
UDP; DNA; RNA; CMP; CTP; L-Glutamine; UTP; Urea; beta-Alanine; UMP; Uracil; CDP; 5-Phospho-alpha-D-ribose 1-diphosphate; Carbamoyl phosphate; Thymine; Thymidine; 3-Oxopropanoate; dCMP; Orotate; Uridine; (S)-Dihydroorotate; dTDP; dTMP; dUMP; Cytosine; Malonate; 5,6-Dihydrouracil; N-Carbamoyl-L-aspartate; dCTP; dTTP; dUTP; Cytidine; Deoxyuridine; 2-Deoxy-D-ribose 1-phosphate; dCDP; Barbiturate; Deoxycytidine; 3',5'-Cyclic CMP; 3-Hydroxypropanoate; Orotidine 5'-phosphate; Pseudouridine 5'-phosphate; (R)-3-Amino-2-methylpropanoate; dUDP; 3'-UMP; Carbamate; Pseudouridine; Methylmalonate; 2',3'-Cyclic CMP; 2',3'-Cyclic UMP; 5-Methylcytosine; 3-Ureidopropionate; 5-Hydroxymethyldeoxycytidylate; 5-Methylbarbiturate; 3'-CMP; P1,P4-Bis(5'-uridyl) tetraphosphate; 2'-Deoxy-5-hydroxymethylcytidine-5'-diphosphate; 2'-Deoxy-5-hydroxymethylcytidine-5'-triphosphate; 3-Oxo-3-ureidopropanoate; (Z)-3-Ureidoacrylate peracid; (Z)-3-Peroxyaminoacrylate; Aminoacrylate; Ureidoacrylate; 3-Oxo-3-ureidoisobutyrate; (R)-5,6-Dihydrothymine; (R)-3-Ureidoisobutyrate; 3',5'-Cyclic UMP

Modules complete in this genome
* Pyrimidine degradation, uracil => beta-alanine, thymine => 3-aminoisobutanoate (M00046)
* Pyrimidine ribonucleotide biosynthesis, UMP => UDP/UTP,CDP/CTP (M00052)
* Deoxyribonucleotide biosynthesis, ADP/GDP/CDP/UDP => dATP/dGTP/dCTP/dUTP (M00053)

Related pathways
* Pentose phosphate pathway; Arginine biosynthesis; Alanine, aspartate and glutamate metabolism; Valine, leucine and isoleucine degradation; beta-Alanine metabolism
